Receptor: il10ra
Organism: Xenopus tropicalis

Ligands in cell-cell communication lists:
1. il10: listed by ConnectomeDB2025; inferred from the human pair; PMID 10231374, 11485736, 11717514, 7759550, 8248239
2. il22: listed by ConnectomeDB2025; inferred from the human pair; PMID 11481447